Murein Biosynthesis in Bacillus drentensis FJAT 10044
Subsystem of EMBL GEMs Bacillus drentensis FJAT 10044, a genome-scale metabolic model of Bacillus drentensis FJAT 10044. It holds 10 reactions and 5 genes.
The model file names no subsystems; reactions are grouped by the subsystem or pathway that their identifiers have in BiGG, VMH, KEGG or MetaCyc, so a group may be only a fragment of its pathway.

- H2O + Two linked disacharide pentapeptide and tripeptide murein units (uncrosslinked, middle of chain) -> D-Alanine + Two linked disacharide tetrapeptide and tripeptide murein units (uncrosslinked, middle of chain) in the periplasm. Murein D,D-carboxypeptidase (murein5p3p) (periplasm) (EC 3.4.16.4), encoded by dacB [WP_066256254_1].
- 2 Undecaprenyl-diphospho-N-acetylmuramoyl-(N-acetylglucosamine)-L-ala-D-glu-meso-2,6-diaminopimeloyl-D-ala-D-ala [cytosol] -> 2 H+ [cytosol] + 2 Undecaprenyl diphosphate [cytosol] + Two linked disacharide pentapeptide murein units (uncrosslinked, middle of chain) [periplasm]. Murein polymerizing transglycosylase, encoded by A6753_RS01145 [WP_066248759_1] or A6753_RS09710 [WP_066252583_1].
- Two linked disacharide pentapeptide murein units (uncrosslinked, middle of chain) -> D-Alanine + Two disacharide linked murein units, pentapeptide crosslinked tetrapeptide (A2pm->D-ala) (middle of chain) in the periplasm. Murein crosslinking transpeptidase 1A:(A2pm->D-ala) (periplasm), encoded by A6753_RS00795 [WP_066248573_1] or A6753_RS20975 [WP_066257766_1].
- H2O + Two disacharide linked murein units, pentapeptide crosslinked tetrapeptide (A2pm->D-ala) (middle of chain) -> D-Alanine + Two disacharide linked murein units, tetrapeptide corsslinked tetrapeptide (A2pm->D-ala) (middle of chain) in the periplasm. Murein D,D-carboxypeptidase (murein5px4p) (periplasm) (EC 3.4.16.4), encoded by dacB [WP_066256254_1].
- Two linked disacharide pentapeptide murein units (uncrosslinked, middle of chain) -> D-Alanyl-D-alanine + Two disacharide linked murein units, pentapeptide corsslinked tripeptide (A2pm->A2pm) (middle of chain) in the periplasm. Murein crosslinking transpeptidase 1B:(A2pm->A2pm) (periplasm), encoded by A6753_RS00795 [WP_066248573_1] or A6753_RS20975 [WP_066257766_1].
- H2O + Two linked disacharide pentapeptide murein units (uncrosslinked, middle of chain) -> D-Alanine + Two linked disacharide pentapeptide and tetrapeptide murein units (uncrosslinked, middle of chain) in the periplasm. Murein D,D-carboxypeptidase (murein5p5p) (periplasm) (EC 3.4.16.4), encoded by dacB [WP_066256254_1].
- H2O + Two linked disacharide pentapeptide and tetrapeptide murein units (uncrosslinked, middle of chain) -> D-Alanine + Two linked disacharide tetrapeptide murein units (uncrosslinked, middle of chain) in the periplasm. Murein D,D-carboxypeptidase (murein5p4p) (periplasm) (EC 3.4.16.4), encoded by dacB [WP_066256254_1].
- Undecaprenyl-diphospho-N-acetylmuramoyl-(N-acetylglucosamine)-L-ala-D-glu-meso-2,6-diaminopimeloyl-D-ala-D-ala [cytosol] + Two linked disacharide pentapeptide murein units (uncrosslinked, middle of chain) [periplasm] -> H+ [cytosol] + Undecaprenyl diphosphate [cytosol] + Three linked disacharide pentapeptide murein units (uncrosslinked, middle of chain) [periplasm]. Murein polymerizing transglycosylase 2 (three linked units), no gene assigned.
- Three linked disacharide pentapeptide murein units (uncrosslinked, middle of chain) -> 2 D-Alanine + Three disacharide linked murein units (pentapeptide crosslinked tetrapeptide (A2pm->D-ala) tetrapeptide corsslinked tetrapeptide (A2pm->D-ala)) (middle of chain) in the periplasm. Murein crosslinking transpeptidase 1A:(A2pm->D-ala) (periplasm), encoded by A6753_RS00795 [WP_066248573_1] or A6753_RS20975 [WP_066257766_1].
- H2O + Three disacharide linked murein units (pentapeptide crosslinked tetrapeptide (A2pm->D-ala) tetrapeptide corsslinked tetrapeptide (A2pm->D-ala)) (middle of chain) -> D-Alanine + Three disacharide linked murein units (tetrapeptide crosslinked tetrapeptide (A2pm->D-ala) & tetrapeptide corsslinked tetrapeptide (A2pm->D-ala)) (middle of chain) in the periplasm. Murein D,D-carboxypeptidase (murein5px4px4p) (periplasm) (EC 3.4.16.4), encoded by dacB [WP_066256254_1].